Organism: Rattus norvegicus (translated from human by orthology)
Evidence: text mining, prediction, high-throughput screens or automatic expansion of pathway diagrams; not curated as such by hand

Text-mined or predicted regulation:
1. Etv4 induces transcription of [this gene product] [GEREDB; PMID 15253939]
2. Six4 represses transcription of [this gene product] [GEREDB; PMID 15788460]

Target: A6HS99
Identifier: A6HS99